Galactose metabolism in Dermatophilus congolensis DSM 44180 NBRC 105199
Subsystem of EMBL GEMs Dermatophilus congolensis DSM 44180 NBRC 105199, a genome-scale metabolic model of Dermatophilus congolensis DSM 44180 NBRC 105199. It holds 3 reactions and 1 gene.
The model file names no subsystems; reactions are grouped by the subsystem or pathway that their identifiers have in BiGG, VMH, KEGG or MetaCyc, so a group may be only a fragment of its pathway.

1. Galactose 1 phosphate uridylyltransferase, EC 2.7.7.64
   Alpha-D-Galactose 1-phosphate + H+ + UTP <-> Diphosphate + UDPgalactose  (cytosol)
   Genes: WP_034400480.1

2. Beta-glucuronidase (tryptophanyl)
   H2O + Tryptophanyl-beta-D-glucuronide -> D-Glucuronate + H+ + L-Tryptophan  (cytosol)

3. Glucuronosyltransferase (tryptophanyl)
   L-Tryptophan + UDP-D-glucuronate <-> UDP + Tryptophanyl-beta-D-glucuronide  (cytosol)